A KEGG organism pathway
Organism: Besnoitia besnoiti (Eukaryotes > Protists > Alveolates > Apicomplexans)
The steps and any description are KEGG's general ones. This genome's genes are matched to them by orthology.
Only part of this genome's gene assignments is listed here.

## Genes
  BESB_037510: DNA-directed RNA polymerase II RPB7 [K03015]

The pathway described above: RNA polymerase - Besnoitia besnoiti
KEGG pathway bbes03020
Class: Genetic Information Processing > Transcription
